DTTP biosynthesis in Thalassotalea algicola

Class: Pyrimidine metabolism. Proteins placed by automatic annotation (unreviewed entries).

Member: thymidylate synthase (EC 2.1.1.45). Genes: thyA (HII17_07070, A0A7Y0LB63)
  dUMP + (6R)-5,10-methylene-5,6,7,8-tetrahydrofolate = 7,8-dihydrofolate + dTMP [RHEA:12104]
